# Cell cycle organisation > DNA replication > preinitiation > origin recognition complex > component ORC6

Organism: Aquilegia oxysepala
Source: MapMan bin assignment (PLAZA 5.0)

Genes assigned to this bin (2):
- Aqoxy3G03361
- Aqoxy5G03781

Identifier: 13.2.1.1.6
Parent bin: Cell cycle organisation > DNA replication > preinitiation > origin recognition complex
